Pathway: Alanine, aspartate and glutamate metabolism - Enterococcus avium
KEGG pathway eav00250
Organism: Enterococcus avium (Prokaryotes > Bacteria > Bacilli > Enterococcus)
The steps and any description are KEGG's general ones. This genome's genes are matched to them by orthology.
Class: Metabolism > Amino acid metabolism

GABA (gamma-Aminobutyrate) shunt (module M00027, partly present):
Step 1: L-Glutamate => 4-Aminobutanoate. L-Glutamate <=> 4-Aminobutanoate + CO2 (R00261, EC 4.1.1.15). Catalysed by glutamate decarboxylase: EH197_04065, EH197_09650, EH197_22695.
Step 2: 4-Aminobutanoate <=> Succinate semialdehyde. Reaction R01648 or R10178. No gene is listed for this step.
Step 3: Succinate semialdehyde => Succinate. Succinate semialdehyde + NAD+ + H2O <=> Succinate + NADH + H+ (R00713, EC 1.2.1.16). Catalysed by succinate-semialdehyde dehydrogenase / glutarate-semialdehyde dehydrogenase: EH197_21480. Alternatively: Succinate semialdehyde + NADP+ + H2O <=> Succinate + NADPH + H+ (R00714, EC 1.2.1.16, 1.2.1.79). Catalysed by succinate-semialdehyde dehydrogenase / glutarate-semialdehyde dehydrogenase: EH197_21480.

Further reactions:
- L-Glutamate <=> Ammonia + 2-Oxoglutarate. L-Glutamate + NADP+ + H2O <=> 2-Oxoglutarate + Ammonia + NADPH + H+ (R00248, EC 1.4.1.13, 1.4.1.4). Catalysed by glutamate dehydrogenase (NADP+): EH197_17020; glutamate synthase (NADPH) large chain: EH197_19030; glutamate synthase (NADPH) small chain: gltA (EH197_15690), EH197_19025.
- L-Glutamine + 2-Oxoglutarate => L-Glutamate. 2 L-Glutamate + NADP+ <=> L-Glutamine + 2-Oxoglutarate + NADPH + H+ (R00114, EC 1.4.1.13). Catalysed by glutamate synthase (NADPH) large chain: EH197_19030; glutamate synthase (NADPH) small chain: gltA, EH197_19025.
- L-Glutamate => L-Glutamine. ATP + L-Glutamate + Ammonia <=> ADP + Orthophosphate + L-Glutamine (R00253, EC 6.3.1.2). Catalysed by glutamine synthetase: glnA (EH197_12940).
- L-Glutamine => Ammonia + L-Glutamate. L-Glutamine + H2O <=> L-Glutamate + Ammonia (R00256, EC 3.5.1.2, 6.3.5.5). Catalysed by carbamoyl-phosphate synthase large subunit: EH197_15275; carbamoyl-phosphate synthase small subunit: EH197_15270; phosphoribosylformylglycinamidine synthase subunit PurQ / glutaminase: purQ (EH197_15905).
- L-Glutamine => Carbamoyl phosphate. 2 ATP + L-Glutamine + HCO3- + H2O <=> 2 ADP + Orthophosphate + L-Glutamate + Carbamoyl phosphate (R00575, EC 6.3.5.5). Catalysed by carbamoyl-phosphate synthase large subunit: EH197_15275; carbamoyl-phosphate synthase small subunit: EH197_15270.
- L-Glutamine => D-Glucosamine 6-phosphate. L-Glutamine + D-Fructose 6-phosphate <=> L-Glutamate + D-Glucosamine 6-phosphate (R00768, EC 2.6.1.16). Catalysed by glutamine---fructose-6-phosphate transaminase (isomerizing): glmS (EH197_16240).
- L-Glutamine => 5-Phosphoribosylamine. 5-Phosphoribosylamine + Diphosphate + L-Glutamate <=> L-Glutamine + 5-Phospho-alpha-D-ribose 1-diphosphate + H2O (R01072, EC 2.4.2.14). Catalysed by amidophosphoribosyltransferase: EH197_15895.
- Pyruvate => L-Alanine. L-Alanine + NAD+ + H2O <=> Pyruvate + Ammonia + NADH + H+ (R00396, EC 1.4.1.1). Catalysed by alanine dehydrogenase: ald (EH197_01955), ald (EH197_07340), ald (EH197_15965).
- L-Aspartate => L-Alanine. L-Aspartate <=> L-Alanine + CO2 (R00397, EC 4.1.1.12). Catalysed by aspartate 4-decarboxylase: aspD (EH197_06745), EH197_21350.
- L-Asparagine => L-Aspartate. L-Asparagine + H2O <=> L-Aspartate + Ammonia (R00485, EC 3.5.1.1). Catalysed by L-asparaginase: EH197_10315.
- L-Aspartate <=> D-Aspartate (R00491, EC 5.1.1.13). Catalysed by aspartate racemase: EH197_02490, EH197_16285.
- L-Aspartate <=> L-Asparagine. ATP + L-Aspartate + L-Glutamine + H2O <=> AMP + Diphosphate + L-Asparagine + L-Glutamate (R00578, EC 6.3.5.4). Catalysed by asparagine synthase (glutamine-hydrolysing): asnB (EH197_15550).
- L-Asparagine => 2-Oxosuccinamate. L-Asparagine + 2-Oxo acid <=> 2-Oxosuccinamate + L-Amino acid (R01346, EC 2.6.1.14). Catalysed by asparagine---oxo-acid transaminase: EH197_20395.
- L-Aspartate => N6-(1,2-Dicarboxyethyl)-AMP. GTP + IMP + L-Aspartate <=> GDP + Orthophosphate + N6-(1,2-Dicarboxyethyl)-AMP (R01135, EC 6.3.4.4). Catalysed by adenylosuccinate synthase: EH197_00550.
- N6-(1,2-Dicarboxyethyl)-AMP => Fumarate. N6-(1,2-Dicarboxyethyl)-AMP <=> Fumarate + AMP (R01083, EC 4.3.2.2). Catalysed by adenylosuccinate lyase: purB (EH197_15925).
- L-Aspartate => N-Carbamoyl-L-aspartate. Carbamoyl phosphate + L-Aspartate <=> Orthophosphate + N-Carbamoyl-L-aspartate (R01397, EC 2.1.3.2). Catalysed by aspartate carbamoyltransferase catalytic subunit: EH197_15260.
- L-Aspartate => N-(L-Arginino)succinate. ATP + L-Citrulline + L-Aspartate <=> AMP + Diphosphate + N-(L-Arginino)succinate (R01954, EC 6.3.4.5). Catalysed by argininosuccinate synthase: EH197_23980.
- N-(L-Arginino)succinate => Fumarate. N-(L-Arginino)succinate <=> Fumarate + L-Arginine (R01086, EC 4.3.2.1). Catalysed by argininosuccinate lyase: argH (EH197_23985).

Compounds on the reference map, across all species:
Ammonia; Pyruvate; L-Glutamate; 2-Oxoglutarate; Oxaloacetate; L-Alanine; Succinate; L-Aspartate; L-Glutamine; Fumarate; L-Asparagine; Citrate; Carbamoyl phosphate; Succinate semialdehyde; 4-Aminobutanoate; D-Glucosamine 6-phosphate; D-Aspartate; N-Carbamoyl-L-aspartate; 2-Oxoglutaramate; N-Acetyl-L-aspartate; 2-Oxosuccinamate; 5-Phosphoribosylamine; N-(L-Arginino)succinate; N6-(1,2-Dicarboxyethyl)-AMP; (S)-1-Pyrroline-5-carboxylate; N-Acetylaspartylglutamate; beta-Citryl-L-glutamate; N-Acetylaspartylglutamylglutamate

Related pathways:
- Glycolysis / Gluconeogenesis; Citrate cycle (TCA cycle); Arginine biosynthesis; Purine metabolism; Pyrimidine metabolism; Glycine, serine and threonine metabolism; Monobactam biosynthesis; Lysine biosynthesis; Arginine and proline metabolism; Histidine metabolism; beta-Alanine metabolism; Cyanoamino acid metabolism; D-Amino acid metabolism; Glutathione metabolism; Amino sugar and nucleotide sugar metabolism; Pyruvate metabolism; Glyoxylate and dicarboxylate metabolism; Butanoate metabolism; C5-Branched dibasic acid metabolism; Nicotinate and nicotinamide metabolism; Pantothenate and CoA biosynthesis; Porphyrin metabolism; Nitrogen metabolism
